One subsystem of EMBL GEMs Gracilibacillus lacisalsi DSM 19029, a genome-scale metabolic model of Gracilibacillus lacisalsi DSM 19029: 8 reactions and 2 genes.
The model file names no subsystems; reactions are grouped by the subsystem or pathway that their identifiers have in BiGG, VMH, KEGG or MetaCyc, so a group may be only a fragment of its pathway.

1. Benzyl alcohol dehydrogenase, EC 1.1.1.90
   NAD+ + Benzyl alcohol ⇌ H+ + NADH + Benzaldehyde  (cytosol)
   Genes: WP_018931962.1

2. Benzaldehyde dehydrogenase, EC 1.2.1.29
   H2O + NAD+ + Benzaldehyde → 2 H+ + NADH + Benzoate  (cytosol)
   Genes: WP_018933209.1

3. Benzylsuccinyl-CoA dehydrogenase
   FADH2 + E-Phenylitaconyl-CoA → FAD + Benzylsuccinyl-CoA  (cytosol)

4. Benzylsuccinate CoA-transferase, EC 2.8.3.15
   Succinyl-CoA + Benzylsuccinate ⇌ Succinate + Benzylsuccinyl-CoA  (cytosol)

5. Benzylsuccinate synthase, EC 4.1.99.11
   Fumarate + Toluene ⇌ Benzylsuccinate  (cytosol)

6. Phenylitaconyl-CoA hydratase, EC 4.2.1.-
   H2O + E-Phenylitaconyl-CoA ⇌ (Hydroxymethylphenyl)succinyl-CoA  (cytosol)

7. 2-[hydroxy(phenyl)methyl]-succinyl-CoA dehydrogenase
   NAD+ + (Hydroxymethylphenyl)succinyl-CoA ⇌ H+ + NADH + O-Succinylbenzoyl-CoA  (cytosol)

8. VNDH 2, EC 1.2.1.64
   H2O + NAD+ + 4-Hydroxybenzaldehyde → 4-Hydroxybenzoate + 2 H+ + NADH  (cytosol)
   Genes: WP_018933209.1

Subsystem: Aromatic Compound degradation